# Protein homeostasis > proteolysis > metallopeptidase activities

Organism: Chlamydomonas reinhardtii
Source: MapMan bin assignment (PLAZA 5.0)

Protein homeostasis > proteolysis > metallopeptidase activities > M3-class metalloprotease (1):
CHLRE_13g572900v5

Protein homeostasis > proteolysis > metallopeptidase activities > M8-class metalloprotease (Leishmanolysin) (1):
- CHLRE_01g001400v5 (uncharacterized protein)

Protein homeostasis > proteolysis > metallopeptidase activities > M10-class metalloprotease (Matrixin) (1):
- CHLRE_14g609202v5 (uncharacterized protein)

Protein homeostasis > proteolysis > metallopeptidase activities > M16 families (3):
CHLRE_01g041855v5 CHLRE_09g386113v5 CHLRE_01g034100v5

Protein homeostasis > proteolysis > metallopeptidase activities > M48 families (4):
- CHLRE_06g306650v5 (uncharacterized protein)
- CHLRE_07g356150v5 (uncharacterized protein)
- CHLRE_12g552001v5 (uncharacterized protein)
- CHLRE_14g620150v5 (uncharacterized protein)

Protein homeostasis > proteolysis > metallopeptidase activities > aminopeptidase activities (10):
CHLRE_17g728100v5, CHLRE_06g279750v5, CHLRE_12g560800v5, CHLRE_01g007700v5, CHLRE_16g652100v5, CHLRE_02g076200v5, CHLRE_17g736650v5, CHLRE_13g585900v5, CHLRE_05g237000v5, CHLRE_10g435300v5

Protein homeostasis > proteolysis > metallopeptidase activities > carboxypeptidase activities (5):
- CHLRE_02g108100v5 (uncharacterized protein)
- CHLRE_16g668950v5 (uncharacterized protein)
- CHLRE_11g467631v5 (uncharacterized protein)
- CHLRE_07g335900v5 (uncharacterized protein)
- CHLRE_06g309450v5 (uncharacterized protein)

Protein homeostasis > proteolysis > metallopeptidase activities > FtsH endopeptidase activities (6):
- CHLRE_14g625625v5 (uncharacterized protein)
- CHLRE_01g019850v5 (uncharacterized protein)
- CHLRE_12g485800v5 (uncharacterized protein)
- CHLRE_13g568400v5 (uncharacterized protein)
- CHLRE_17g720050v5 (uncharacterized protein)
- CHLRE_12g519350v5 (uncharacterized protein)

Identifier: 19.4.5
Parent bin: Protein homeostasis > proteolysis
Child terms with annotated genes: Protein homeostasis > proteolysis > metallopeptidase activities > M3-class metalloprotease (1); Protein homeostasis > proteolysis > metallopeptidase activities > M8-class metalloprotease (Leishmanolysin) (1); Protein homeostasis > proteolysis > metallopeptidase activities > M10-class metalloprotease (Matrixin) (1); Protein homeostasis > proteolysis > metallopeptidase activities > M16 families (3); Protein homeostasis > proteolysis > metallopeptidase activities > M48 families (4); Protein homeostasis > proteolysis > metallopeptidase activities > aminopeptidase activities (10); Protein homeostasis > proteolysis > metallopeptidase activities > carboxypeptidase activities (5); Protein homeostasis > proteolysis > metallopeptidase activities > FtsH endopeptidase activities (6)
